Glutathione metabolism in Chunga burmeisteri

Class: Sulfur metabolism. Proteins placed by automatic annotation (unreviewed entries).

Member: glutathione gamma-glutamate hydrolase (EC 3.4.19.13); gamma-glutamyltransferase (EC 2.3.2.2); leukotriene-C4 hydrolase (EC 3.4.19.14). Genes: Ggt5 (CHUBUR_R13708, A0A7K5GBX7)
  glutathione + H2O = L-cysteinylglycine + L-glutamate [RHEA:28807]
  an S-substituted glutathione + H2O = an S-substituted L-cysteinylglycine + L-glutamate [RHEA:59468]
  an N-terminal (5-L-glutamyl)-[peptide] + an alpha-amino acid = 5-L-glutamyl amino acid + an N-terminal L-alpha-aminoacyl-[peptide] [RHEA:23904]
  leukotriene C4 + H2O = leukotriene D4 + L-glutamate [RHEA:31563]
  S-[(2E,6E,10E)-geranylgeranyl]-L-glutathione + H2O = S-[(2E,6E,10E)-geranylgeranyl]-L-cysteinylglycine + L-glutamate [RHEA:65120]
Member: glutathione gamma-glutamate hydrolase (EC 3.4.19.13); gamma-glutamyltransferase (EC 2.3.2.2). Genes: Ggt1 (CHUBUR_R01661, A0A7K5GBX3)
  an S-substituted glutathione + H2O = an S-substituted L-cysteinylglycine + L-glutamate [RHEA:59468]
  an N-terminal (5-L-glutamyl)-[peptide] + an alpha-amino acid = 5-L-glutamyl amino acid + an N-terminal L-alpha-aminoacyl-[peptide] [RHEA:23904]
  glutathione + H2O = L-cysteinylglycine + L-glutamate [RHEA:28807]
